L-methionine biosynthesis via de novo pathway in Kluyvera georgiana ATCC 51603

Class: Amino-acid biosynthesis. Proteins placed by automatic annotation (unreviewed entries).

Sub-pathway: L-homoserine from L-aspartate
Step 1 of 3: aspartate kinase (EC 2.7.2.4). Genes: M989_02965 (A0A1B7JTE1), M989_02033 (A0A1B7K007)
  L-aspartate + ATP = 4-phospho-L-aspartate + ADP [RHEA:23776]
Step 1 of 3: aspartate kinase (EC 2.7.2.4); homoserine dehydrogenase (EC 1.1.1.3). Genes: M989_03413 (A0A1B7JNV9), M989_00028 (A0A1B7K8E6)
  L-aspartate + ATP = 4-phospho-L-aspartate + ADP [RHEA:23776]
  L-homoserine + NAD(+) = L-aspartate 4-semialdehyde + NADH + H(+) [RHEA:15757]
  L-homoserine + NADP(+) = L-aspartate 4-semialdehyde + NADPH + H(+) [RHEA:15761]
Step 2 of 3: aspartate-semialdehyde dehydrogenase (EC 1.2.1.11). Genes: asd (M989_00439, A0A1B7K7P1)
  L-aspartate 4-semialdehyde + phosphate + NADP(+) = 4-phospho-L-aspartate + NADPH + H(+) [RHEA:24284]

Sub-pathway: L-methionine from L-homocysteine (MetE route)
Step 1 of 1: 5-methyltetrahydropteroyltriglutamate--homocysteine S-methyltransferase (EC 2.1.1.14). Genes: metE (M989_02887, A0A1B7JUP3)
  5-methyltetrahydropteroyltri-L-glutamate + L-homocysteine = tetrahydropteroyltri-L-glutamate + L-methionine [RHEA:21196]

Sub-pathway: L-methionine from L-homocysteine (MetH route)
Step 1 of 1: methionine synthase (EC 2.1.1.13). Genes: M989_02957 (A0A1B7JTB2)
  (6S)-5-methyl-5,6,7,8-tetrahydrofolate + L-homocysteine = (6S)-5,6,7,8-tetrahydrofolate + L-methionine [RHEA:11172]

Sub-pathway: O-succinyl-L-homoserine from L-homoserine
Step 1 of 1: homoserine O-succinyltransferase (EC 2.3.1.46). Genes: metAS (M989_02952, A0A1B7JT96)
  L-homoserine + succinyl-CoA = O-succinyl-L-homoserine + CoA [RHEA:22008]
